Verruconis gallopava (Verga1)

Carbohydrate-active enzymes of this genome, by CAZy family (JGI protein ids).
Taxonomy ID: 253628
Lineage: cellular organisms; Eukaryota; Opisthokonta; Fungi; Dikarya; Ascomycota; saccharomyceta; Pezizomycotina; leotiomyceta; dothideomyceta; Dothideomycetes; Pleosporomycetidae; Venturiales; Sympoventuriaceae; Verruconis
PMID: 28348446
Glycoside Hydrolases (GH) in 147 proteins; GlycosylTransferases (GT) in 91 proteins; Polysaccharide Lyases (PL) in 2 proteins; Carbohydrate Esterases (CE) in 15 proteins; Auxiliary Activitys (AA) in 47 proteins; Carbohydrate-Binding Modules (CBM) in 19 proteins

GH1
  119235
GH2
  120858
  116857
  123850
GH3
  123622
  120138
  119387
  113827
  124230
  118489
  120984
  123592
  123621
GH5
  115413
  118409
  114033
  122586
  121610
  115905
  123747
GH12
  124849
  116594
  122920
GH13
  123960
  114617
  116414
  123961
  123578
GH13+GH133
  118655
GH15
  116693
  120430
  122166
GH16
  118443
  116732
  118741
  120873
  124386
  118491
  120742
  117814
  119627
  114560
  119263
GH17
  123391
  114953
  122050
  121376
  122049
  114954
  120605
GH18
  120089
  120959
  122647
  114184
GH27
  115316
  121806
GH28
  116682
  123436
  116681
GH31
  119430
  118776
  117552
  122749
  116151
  118553
GH32
  123283
GH33
  121743
GH35
  123248
GH36
  121883
  122432
GH37
  120854
  120853
GH38
  121224
GH43
  119578
  124541
  124715
  116408
GH43+CBM35
  113571
GH43+CBM91
  122735
  114788
  116029
GH47
  116684
  118729
  113694
  121608
  124424
  116589
  113657
  115378
  118291
  123238
  122567
GH51
  123927
GH55
  118722
  114576
GH63
  122835
GH64
  113581
  123720
  123242
  123721
GH65+CBMnc
  119605
GH72
  121917
  117618
  116116
  116916
GH72+CBM43
  116906
GH75
  116915
GH76
  119869
  113956
  123558
  123991
  118206
GH78
  122733
  120247
  120350
  114799
GH79
  123240
  123042
GH81
  120770
  122540
GH88
  114786
GH92
  116750
  118793
  114619
GH105
  119299
  124062
GH115
  118683
  118682
GH125
  118485
GH128
  124890
  124173
  116783
  123520
GH132
  116207
GH152
  114623
  116764
GHnc
  121753
  122677
  113619
  119144
  122678
GHnc+CBM50
  119841
GT1
  122102
  117105
  118424
  116639
  117106
  120965
  114157
  117104
  124927
GT2
  117912
  122011
  115691
  117815
  115175
  117590
  117911
  124217
  116595
  117591
  117014
  117495
  120801
  118103
GT3
  122138
GT4
  122238
  114663
  120472
  122492
  114249
GT8
  123661
  122583
  122882
  122584
  123660
GT15
  118512
  122320
  120731
GT20
  124587
  118739
  116676
GT21
  122401
GT22
  113590
  122683
  124860
  115631
GT24
  124823
  124824
  124822
GT32
  113654
  120410
  117088
GT33
  124620
  124621
GT34
  123668
  116119
  113863
  121335
GT35
  117445
GT39
  120944
  114532
  115566
GT41
  118153
GT48
  116905
GT50
  122428
  122427
GT57
  121993
  118308
GT58
  121891
GT59
  114233
GT62
  114284
  118440
  116186
GT66
  121956
GT69
  122324
GT71
  114582
GT76
  118373
GT90
  123616
  114963
GTnc
  117864
  118743
  117494
  117496
  124104
  122353
  117578
  118757
  118758
  118322
  121896
  117617
  123942
PL3
  123590
  123589
CE3
  115858
  117849
CE4
  118817
  121931
  116700
CE5
  115964
  120240
  123573
  124215
  115865
  124563
CE8
  121510
CE9
  123934
  119386
CE16
  124441
AA1
  123997
  118417
  120028
  114130
  119977
  115009
  114377
  115010
  122463
  118474
  114613
  122451
  118186
  121274
AA2
  119504
  116565
  123542
  114212
AA3
  120841
  113946
  124701
  114332
  123450
  120992
  119352
  119337
  123451
  113945
  120991
  120787
  118855
AA5
  117793
AA6
  115793
AA7
  124178
  120309
  115249
AA9
  122922
  118370
AA11
  121885
  122962
  121886
  122460
  116625
AA12
  123353
AA16
  118431
  119451
CBM1+GH45
  116052
CBM18
  119748
CBM18+GH16
  113790
CBM21
  120321
  120320
  120322
CBM32+AA5+CBM32+CBM32
  120156
CBM48+GH13
  124528
CBM50
  124209
CBM52
  119310
CBM67+GH78
  124233
CBMnc
  113891